Organism: Salinibacterium amurskyense. Proteins placed by automatic annotation (unreviewed entries).

Sub-pathway: L-homoserine from L-aspartate
Step 1 of 3: aspartate kinase (EC 2.7.2.4). Genes: CLV85_2033 (A0A2M9D2P3)
  L-aspartate + ATP = 4-phospho-L-aspartate + ADP [RHEA:23776]
Step 2 of 3: aspartate-semialdehyde dehydrogenase (EC 1.2.1.11). Genes: asd (CLV85_2034, A0A2M9D2Q7)
  L-aspartate 4-semialdehyde + phosphate + NADP(+) = 4-phospho-L-aspartate + NADPH + H(+) [RHEA:24284]
Step 3 of 3: homoserine dehydrogenase (EC 1.1.1.3). Genes: CLV85_2503 (A0A2M9D211)
  L-homoserine + NAD(+) = L-aspartate 4-semialdehyde + NADH + H(+) [RHEA:15757]
  L-homoserine + NADP(+) = L-aspartate 4-semialdehyde + NADPH + H(+) [RHEA:15761]

Sub-pathway: O-acetyl-L-homoserine from L-homoserine
Step 1 of 1: homoserine O-acetyltransferase (EC 2.3.1.31). Genes: metXA (CLV85_2467, A0A2M9D1T4)
  L-homoserine + acetyl-CoA = O-acetyl-L-homoserine + CoA [RHEA:13701]

Pathway: L-methionine biosynthesis via de novo pathway (amino-acid biosynthesis) in Salinibacterium amurskyense.
